A KEGG organism pathway
Organism: Saprospira grandis (Prokaryotes > Bacteria > Bacteroidota > Saprospira)
Derived from the reference map by orthology, which does not show that the pathway is active here.

Reaction sequence 1 (genes listed for only part of it)
1) 3-Phospho-D-glycerate => 3-Phosphonooxypyruvate. 3-Phospho-D-glycerate + NAD+ <=> 3-Phosphonooxypyruvate + NADH + H+ (R01513, EC 1.1.1.95). Catalysed by D-3-phosphoglycerate dehydrogenase / 2-oxoglutarate reductase: serA (SGRA_0601), serA (SGRA_1928).
2) 3-Phosphonooxypyruvate => O-Phospho-L-serine. O-Phospho-L-serine + 2-Oxoglutarate <=> 3-Phosphonooxypyruvate + L-Glutamate (R04173, EC 2.6.1.52). Catalysed by phosphoserine aminotransferase: serC (SGRA_2476).
3) O-Phospho-L-serine => L-Serine. Reaction R00582. No gene is listed for this step.

Further reactions
  Glycine => L-Serine. 5,10-Methylenetetrahydrofolate + Glycine + H2O <=> Tetrahydrofolate + L-Serine (R00945, EC 2.1.2.1). Catalysed by glycine hydroxymethyltransferase: glyA (SGRA_0003).
  2-Phospho-D-glycerate <=> Phosphoenolpyruvate. 2-Phospho-D-glycerate <=> Phosphoenolpyruvate + H2O (R00658, EC 4.2.1.11). Catalysed by enolase 1/2/3: eno (SGRA_0630).
  Oxaloacetate => (S)-Malate. (S)-Malate + NAD+ <=> Oxaloacetate + NADH + H+ (R00342, EC 1.1.1.37). Catalysed by malate dehydrogenase: mdh (SGRA_0963).
  Acetate <=> Acetyl-CoA. ATP + Acetate + CoA <=> AMP + Diphosphate + Acetyl-CoA (R00235, EC 6.2.1.1). Catalysed by acetyl-CoA synthetase: acs (SGRA_3448).
  (2R)-3-Sulfolactate => 3-Sulfopyruvate. (2R)-3-Sulfolactate + NAD+ <=> 3-Sulfopyruvate + NADH + H+ (R07136, EC 1.1.1.37). Catalysed by malate dehydrogenase: mdh.
  Glycerone phosphate <=> D-Fructose 1,6-bisphosphate. D-Fructose 1,6-bisphosphate <=> Glycerone phosphate + D-Glyceraldehyde 3-phosphate (R01068, EC 4.1.2.13). Catalysed by fructose-bisphosphate aldolase, class I: fbaB (SGRA_0025).
  D-Fructose 1,6-bisphosphate => D-Fructose 6-phosphate. D-Fructose 1,6-bisphosphate + H2O <=> D-Fructose 6-phosphate + Orthophosphate (R00762, EC 3.1.3.11). Catalysed by fructose-1,6-bisphosphatase I: fbp (SGRA_1041).
  D-Fructose 6-phosphate => D-Fructose 1,6-bisphosphate. ATP + D-Fructose 6-phosphate <=> ADP + D-Fructose 1,6-bisphosphate (R00756, EC 2.7.1.11). Catalysed by 6-phosphofructokinase 1: pfk (SGRA_1976).
  L-Serine => 5,10-Methylenetetrahydromethanopterin. L-Serine + 5,6,7,8-Tetrahydromethanopterin <=> 5,10-Methylenetetrahydromethanopterin + Glycine + H2O (R09099, EC 2.1.2.1). Catalysed by glycine hydroxymethyltransferase: glyA.
  2-Phospho-D-glycerate <=> 3-Phospho-D-glycerate (R01518, EC 5.4.2.11, 5.4.2.12). Catalysed by 2,3-bisphosphoglycerate-dependent phosphoglycerate mutase: SGRA_1247; 2,3-bisphosphoglycerate-independent phosphoglycerate mutase: gpm (SGRA_3330).

The pathway described above: Methane metabolism - Saprospira grandis
KEGG pathway sgn00680
Class: Metabolism > Energy metabolism

Methane is metabolized principally by methanotrophs and methanogens in the global carbon cycle. Methanotrophs consume methane as the only source of carbon, while methanogens produce methane as a metabolic byproduct. Methylotrophs, which are microorganisms that can obtain energy for growth by oxidizing one-carbon compounds, such as methanol and methane, are situated between methanotrophs and methanogens. Methanogens can obtain energy for growth by converting a limited number of substrates to methane under anaerobic conditions. Three types of methanogenic pathways are known: CO2 to methane, methanol to methane, and acetate to methane. Methanogens use 2-mercaptoethanesulfonate (CoM; coenzyme M) as the terminal methyl carrier in methanogenesis and have four enzymes for CoM biosynthesis. Coenzyme B-Coenzyme M heterodisulfide reductase (Hdr), requiring for the final reaction steps of methanogenic pathway, is divided into two types: cytoplasmic HdrABC in most methanogens and membrane-bound HdrED in Methanosarcina species. In methanotrophs and methyltrophs methane is oxidized to form formaldehyde, which is at the diverging point for further oxidation to CO2 for energy source and assimilation for biosynthesis. There are three pathways that convert formaldehyde to C2 or C3 compounds: serine pathway, ribulose monophosphate pathway, and xylulose monophosphate pathway. The first two pathways are found in prokaryotes and the third is found in yeast. As a special case of methylotrophs, various amines can be used as carbon sources in trimethylamine metabolism.
